One subsystem of EMBL GEMs Flexilinea flocculi TC1, a genome-scale metabolic model of Flexilinea flocculi TC1: 6 reactions and 2 genes.
The model file names no subsystems; reactions are grouped by the subsystem or pathway that their identifiers have in BiGG, VMH, KEGG or MetaCyc, so a group may be only a fragment of its pathway.

- H+ + NADH + O2 + 4-Hydroxyphenylacetate → H2O + NAD+ + 3-4-Dihydroxyphenylacetate in the cytosol. 4 hydroxyphenylacetate 3 monooxygenase nadh (EC 1.14.14.9), no gene assigned.
- O2 + 3-4-Dihydroxyphenylacetate → H+ + 2-Hydroxy-5-carboxymethylmuconate-Semialdehyde in the cytosol. 3 4 dihydroxyphenylacetate 2 3 dioxygenase (EC 1.13.11.15), no gene assigned.
- H2O + NAD+ + 2-Hydroxy-5-carboxymethylmuconate-Semialdehyde → 2 H+ + NADH + 5-Carboxymethyl-2-hydroxymuconate in the cytosol. 4 carboxy 2 hydroxymuconate 6 semialdehyde dehydrogenase (EC 1.2.1.60), encoded by WP_062280566.1.
- H+ + 5-Carboxy-2-oxohept-3-enedioate → CO2 + 2-Hydroxyhepta-2-4-dienedioate in the cytosol. 5 carboxy 2 oxohept 3 enedioate decarboxylation, encoded by WP_062282098.1.
- H2O + 2-Hydroxyhepta-2-4-dienedioate → 4-Hydroxy-2-ketopimelate in the cytosol. 2hh24dd hydratase, no gene assigned.
- 4-Hydroxy-2-ketopimelate → Pyruvate + Succinic semialdehyde in the cytosol. 4h2kpi Lyase (EC 4.1.2.52), no gene assigned.

Genes: WP_062280566.1, WP_062282098.1

Subsystem: 4 hydroxyphenylacetate catabolism